Pathway: Methane metabolism - Paenibacillus psychroresistens
KEGG pathway ppsc00680
Organism: Paenibacillus psychroresistens (Prokaryotes > Bacteria > Bacilli > Paenibacillus)
The steps and any description are KEGG's general ones. This genome's genes are matched to them by orthology.
Class: Metabolism > Energy metabolism

Methane is metabolized principally by methanotrophs and methanogens in the global carbon cycle. Methanotrophs consume methane as the only source of carbon, while methanogens produce methane as a metabolic byproduct. Methylotrophs, which are microorganisms that can obtain energy for growth by oxidizing one-carbon compounds, such as methanol and methane, are situated between methanotrophs and methanogens. Methanogens can obtain energy for growth by converting a limited number of substrates to methane under anaerobic conditions. Three types of methanogenic pathways are known: CO2 to methane, methanol to methane, and acetate to methane. Methanogens use 2-mercaptoethanesulfonate (CoM; coenzyme M) as the terminal methyl carrier in methanogenesis and have four enzymes for CoM biosynthesis. Coenzyme B-Coenzyme M heterodisulfide reductase (Hdr), requiring for the final reaction steps of methanogenic pathway, is divided into two types: cytoplasmic HdrABC in most methanogens and membrane-bound HdrED in Methanosarcina species. In methanotrophs and methyltrophs methane is oxidized to form formaldehyde, which is at the diverging point for further oxidation to CO2 for energy source and assimilation for biosynthesis. There are three pathways that convert formaldehyde to C2 or C3 compounds: serine pathway, ribulose monophosphate pathway, and xylulose monophosphate pathway. The first two pathways are found in prokaryotes and the third is found in yeast. As a special case of methylotrophs, various amines can be used as carbon sources in trimethylamine metabolism.

Serine biosynthesis, glycerate-3P => serine (module M00020, complete in this genome):
Step 1: 3-Phospho-D-glycerate => 3-Phosphonooxypyruvate. 3-Phospho-D-glycerate + NAD+ <=> 3-Phosphonooxypyruvate + NADH + H+ (R01513, EC 1.1.1.95). Catalysed by D-3-phosphoglycerate dehydrogenase / 2-oxoglutarate reductase: EHS13_03910, EHS13_04890, EHS13_19520.
Step 2: 3-Phosphonooxypyruvate => O-Phospho-L-serine. O-Phospho-L-serine + 2-Oxoglutarate <=> 3-Phosphonooxypyruvate + L-Glutamate (R04173, EC 2.6.1.52). Catalysed by phosphoserine aminotransferase: serC (EHS13_10415), serC (EHS13_18555).
Step 3: O-Phospho-L-serine => L-Serine. O-Phospho-L-serine + H2O <=> L-Serine + Orthophosphate (R00582, EC 3.1.3.3). Catalysed by phosphoserine phosphatase: EHS13_18360.

Coenzyme M biosynthesis (module M00358, partly present):
Step 1: Phosphoenolpyruvate => (2R)-O-Phospho-3-sulfolactate. (2R)-O-Phospho-3-sulfolactate <=> Sulfite + Phosphoenolpyruvate (R07476, EC 4.4.1.19). Catalysed by phosphosulfolactate synthase: EHS13_20600.
Step 2: (2R)-O-Phospho-3-sulfolactate => (2R)-3-Sulfolactate. (2R)-O-Phospho-3-sulfolactate + H2O <=> (2R)-3-Sulfolactate + Orthophosphate (R05789, EC 3.1.3.71). Catalysed by 2-phosphosulfolactate phosphatase: EHS13_20605.
Step 3: (2R)-3-Sulfolactate => 3-Sulfopyruvate. (2R)-3-Sulfolactate + NAD+ <=> 3-Sulfopyruvate + NADH + H+ (R07136, EC 1.1.1.37). Catalysed by malate dehydrogenase: mdh (EHS13_24350).
Step 4: 3-Sulfopyruvate => Sulfoacetaldehyde. Reaction R05774. No gene is listed for this step.
Step 5: Sulfoacetaldehyde => Coenzyme M. Reaction R09153. No gene is listed for this step.

Formaldehyde assimilation, ribulose monophosphate pathway (module M00345, partly present):
Step 1: D-Ribulose 5-phosphate + Formaldehyde => D-arabino-Hex-3-ulose 6-phosphate. Reaction R05338. No gene is listed for this step.
Step 2: D-arabino-Hex-3-ulose 6-phosphate => D-Fructose 6-phosphate. Reaction R05339. No gene is listed for this step.
Step 3: D-Fructose 6-phosphate => D-Fructose 1,6-bisphosphate. ATP + D-Fructose 6-phosphate <=> ADP + D-Fructose 1,6-bisphosphate (R00756, EC 2.7.1.11). Catalysed by 6-phosphofructokinase 1: pfkA (EHS13_22475).
Step 4: D-Fructose 1,6-bisphosphate <=> D-Glyceraldehyde 3-phosphate. D-Fructose 1,6-bisphosphate <=> Glycerone phosphate + D-Glyceraldehyde 3-phosphate (R01068, EC 4.1.2.13). Catalysed by fructose-bisphosphate aldolase, class I: EHS13_22950; fructose-bisphosphate aldolase, class II: fba (EHS13_26645), EHS13_29665, fba (EHS13_32400).

Further reactions:
* Glycine => L-Serine. 5,10-Methylenetetrahydrofolate + Glycine + H2O <=> Tetrahydrofolate + L-Serine (R00945, EC 2.1.2.1). Catalysed by glycine hydroxymethyltransferase: EHS13_00260.
* 2-Phospho-D-glycerate <=> Phosphoenolpyruvate. 2-Phospho-D-glycerate <=> Phosphoenolpyruvate + H2O (R00658, EC 4.2.1.11). Catalysed by enolase 1/2/3: EHS13_02065.
* Phosphoenolpyruvate => Oxaloacetate. Orthophosphate + Oxaloacetate <=> H2O + Phosphoenolpyruvate + CO2 (R00345, EC 4.1.1.31). Catalysed by phosphoenolpyruvate carboxylase: EHS13_32210.
* Oxaloacetate => (S)-Malate. (S)-Malate + NAD+ <=> Oxaloacetate + NADH + H+ (R00342, EC 1.1.1.37). Catalysed by malate dehydrogenase: mdh.
* Acetate <=> Acetyl phosphate. ATP + Acetate <=> ADP + Acetyl phosphate (R00315, EC 2.7.2.1). Catalysed by acetate kinase: EHS13_19055.
* Acetate <=> Acetyl-CoA. ATP + Acetate + CoA <=> AMP + Diphosphate + Acetyl-CoA (R00235, EC 6.2.1.1). Catalysed by acetyl-CoA synthetase: acsA (EHS13_19820).
* D-Fructose 1,6-bisphosphate => D-Fructose 6-phosphate. D-Fructose 1,6-bisphosphate + H2O <=> D-Fructose 6-phosphate + Orthophosphate (R00762, EC 3.1.3.11). Catalysed by fructose-1,6-bisphosphatase II: glpX (EHS13_21450), glpX (EHS13_26890).
* L-Serine => 5,10-Methylenetetrahydromethanopterin. L-Serine + 5,6,7,8-Tetrahydromethanopterin <=> 5,10-Methylenetetrahydromethanopterin + Glycine + H2O (R09099, EC 2.1.2.1). Catalysed by glycine hydroxymethyltransferase: EHS13_00260.
* 2-Phospho-D-glycerate <=> 3-Phospho-D-glycerate (R01518, EC 5.4.2.11, 5.4.2.12). Catalysed by 2,3-bisphosphoglycerate-dependent phosphoglycerate mutase: EHS13_16800, EHS13_24340, EHS13_33525; 2,3-bisphosphoglycerate-independent phosphoglycerate mutase: EHS13_02060; 2,3-bisphosphoglycerate-dependent phosphoglycerate mutase: EHS13_06805.
* Acetyl-CoA => Pyruvate. 2 Reduced ferredoxin + Acetyl-CoA + CO2 + 2 H+ <=> 2 Oxidized ferredoxin + Pyruvate + CoA (R01196, EC 1.2.7.1). Catalysed by pyruvate ferredoxin oxidoreductase alpha subunit: EHS13_19495; pyruvate ferredoxin oxidoreductase gamma subunit: EHS13_19500.
* Pyruvate => Phosphoenolpyruvate. ATP + Pyruvate + H2O <=> AMP + Phosphoenolpyruvate + Orthophosphate (R00199, EC 2.7.9.2). Catalysed by pyruvate, water dikinase: EHS13_32035.
* Formaldehyde => Formate. Formaldehyde + NAD+ + H2O <=> Formate + NADH + H+ (R00604, EC 1.2.1.46). Catalysed by glutathione-independent formaldehyde dehydrogenase: fdhA (EHS13_06710).
* S-(Hydroxymethyl)glutathione => S-Formylglutathione. S-(Hydroxymethyl)glutathione + NAD+ <=> S-Formylglutathione + NADH + H+ (R06983, EC 1.1.1.284). Catalysed by S-(hydroxymethyl)glutathione dehydrogenase / alcohol dehydrogenase: EHS13_30660.

Compounds on the reference map, across all species:
CO2; Pyruvate; Acetyl-CoA; Acetate; Oxaloacetate; Glycine; Glyoxylate; Formate; L-Serine; Formaldehyde; Phosphoenolpyruvate; L-Tyrosine; D-Fructose 6-phosphate; Tetrahydrofolate; Glycerone phosphate; D-Glyceraldehyde 3-phosphate; Methanol; 5,10-Methylenetetrahydrofolate; (S)-Malate; Hydroxypyruvate; Glycerone; 3-Phospho-D-glycerate; D-Ribulose 5-phosphate; Methylamine; Acetyl phosphate; D-Xylulose 5-phosphate; CO; D-Glycerate; 2-Oxoadipate; D-Fructose 1,6-bisphosphate; Tyramine; Dimethylamine; Trimethylamine; Sulfoacetaldehyde; 2-Phospho-D-glycerate; Methanofuran; Coenzyme F420; Formylmethanofuran; O-Phospho-L-serine; S-Formylglutathione; N-Methyl-L-glutamate; Reduced coenzyme F420; Trimethylamine N-oxide; 5,6,7,8-Tetrahydromethanopterin; 5-Formyl-5,6,7,8-tetrahydromethanopterin; Methane; 3-Phosphonooxypyruvate; Coenzyme M; 2-(Methylthio)ethanesulfonate; 5,10-Methenyltetrahydromethanopterin; L-Malyl-CoA; 5,10-Methylenetetrahydromethanopterin; 5-Methyl-5,6,7,8-tetrahydromethanopterin; Coenzyme B; 5-Amino-6-(1-D-ribitylamino)uracil; Coenzyme M 7-mercaptoheptanoylthreonine-phosphate heterodisulfide; 3-Sulfopyruvate; D-arabino-Hex-3-ulose 6-phosphate; (2R)-O-Phospho-3-sulfolactate; (2R)-3-Sulfolactate; S-(Hydroxymethyl)glutathione; (R)-(Homo)2-citrate; 2-Oxopimelate; 2-Oxosuberate; 7-Oxoheptanoic acid; 7-Mercaptoheptanoic acid; 7-Mercaptoheptanoylthreonine; (-)-threo-Iso(homo)2-citrate; (R)-(Homo)3-citrate; (-)-threo-Iso(homo)3-citrate; 5-Methyl-H4SPT; Tetrahydrosarcinapterin; Coenzyme F420-3; Coenzyme F420-1; Coenzyme F420-0; 7,8-Didemethyl-8-hydroxy-5-deazariboflavin; (2S)-Lactyl-2-diphospho-5'-guanosine; (2S)-2-Phospholactate; cis-(Homo)2-aconitate; cis-(Homo)3-aconitate; gamma-Glutamyltyramine; (5-Formylfuran-3-yl)methyl phosphate; [5-(Aminomethyl)furan-3-yl]methyl phosphate; [5-(Aminomethyl)furan-3-yl]methyl diphosphate; (4-{4-[2-(gamma-L-Glutamylamino)ethyl]phenoxymethyl}furan-2-yl)methanamine; 5-Amino-5-(4-hydroxybenzyl)-6-(D-ribitylimino)-5,6-dihydrouracil; Dehydro coenzyme F420-0; Enolpyruvoyl-2-diphospho-5'-guanosine

Modules complete in this genome:
* Serine biosynthesis, glycerate-3P => serine (M00020)

Related pathways:
* Glycolysis / Gluconeogenesis; Pentose phosphate pathway; Glycine, serine and threonine metabolism; Lysine biosynthesis; Glyoxylate and dicarboxylate metabolism; Other carbon fixation pathways; Riboflavin metabolism; Folate biosynthesis; Nitrogen metabolism; Sulfur metabolism
